One subsystem of AGORA2 Streptomyces sp HPH0547, a genome-scale metabolic model of Streptomyces sp HPH0547, version 2.01: 9 reactions and 9 genes.

1. glutamate-1-semialdehyde aminotransferase, EC 5.4.3.8
   L-Glutamate 1-semialdehyde ⇌ 5-Amino-4-oxopentanoate  (cytosol)
   Genes: HMPREF1486_RS29500

2. Porphobilinogen Synthase, EC 4.2.1.24
   2 5-Amino-4-oxopentanoate → 2 H2O + H+ + Porphobilinogen  (cytosol)
   Genes: HMPREF1486_RS29545

3. Hydroxymethylbilane Synthase, EC 2.5.1.61, 4.3.1.8
   H2O + 4 Porphobilinogen → Hydroxymethylbilane + 4 Ammonium  (cytosol)
   Genes: HMPREF1486_RS29555 or HMPREF1486_RS10600

4. Uroporphyrinogen-Iii Synthase, EC 4.2.1.75
   Hydroxymethylbilane → H2O + Uroporphyrinogen III  (cytosol)
   Genes: HMPREF1486_RS29550

5. Uroporphyrinogen Decarboxylase (Uroporphyrinogen Iii), EC 4.1.1.37
   4 H+ + Uroporphyrinogen III → 4 CO2 + Coproporphyrinogen III  (cytosol)
   Genes: HMPREF1486_RS17830

6. Heme O synthase, EC 2.5.1.-
   Farnesyl diphosphate + H2O + Protoheme → Heme O + Diphosphate  (cytosol)
   Genes: HMPREF1486_RS06440

7. precorrin-3A,NADH:oxygen oxidoreductase (20-hydroxylating)
   2 H+ + NADH + O2 + Precorrin 3 A → H2O + NAD+ + Precorrin 3B  (cytosol)
   Genes: HMPREF1486_RS30545

8. protoporphyrin hydrolase, EC 1.3.3.4
   3 O2 + 2 Protoporphyrinogen IX → 6 H2O + 2 Protoporphyrin  (cytosol)
   Genes: HMPREF1486_RS17840

9. uroporphyrinogen decarboxylase (uroporphyrinogen I), EC 4.1.1.37
   UroporphyrinogenI + 4 H+ → 4 CO2 + Coproporphyrinogen I  (cytosol)
   Genes: HMPREF1486_RS17830

Genes: HMPREF1486_RS29500, HMPREF1486_RS06440, HMPREF1486_RS29555, HMPREF1486_RS10600, HMPREF1486_RS30545, HMPREF1486_RS29545, HMPREF1486_RS17840, HMPREF1486_RS29550, HMPREF1486_RS17830

Subsystem: Heme synthesis